One subsystem of Path2Models BMID000000141997, a genome-scale metabolic model of Cryptococcus neoformans var. neoformans serotype D (strain B-3501A): 22 reactions and 10 genes.
The model assigns no subsystems; reactions are grouped by the KEGG pathway of their KEGG reaction, so a group may be only a fragment of its pathway. Arrows are two-way because the pipeline did not curate directions.

1. 2-Acetolactate methylmutase, EC 1.1.1.86, 5.4.99.3
   3-hydroxy-3-methyl-2-oxobutanoate <=> 2-acetyllactate  (intracellular)
   Genes: CNBF2210

2. pyruvate:pyruvate acetaldehydetransferase (decarboxylating), EC 2.2.1.6, 4.1.3.18
   H(+) + 2 pyruvate <=> CO(2) + 2-acetyllactate  (intracellular)
   Genes: CNBA2410 or CNBN1410

3. (2R,3S)-3-methylmalate:NAD+ oxidoreductase, EC 1.1.1.85, 1.1.1.n5
   NADH(2-) + CO(2) + 2-oxobutanoate <=> D-erythro-3-methylmalate(2-) + NAD(+)  (intracellular)
   Genes: CNBA4140

4. 3-Isopropylmalate:NAD+ oxidoreductase, EC 1.1.1.85
   H(+) + NADH(2-) + (2S)-2-isopropyl-3-oxosuccinate(2-) <=> NAD(+) + (2R,3S)-3-isopropylmalate(2-)  (intracellular)
   Genes: CNBA4140

5. 3-Isopropylmalate hydro-lyase, EC 4.2.1.33
   (2R,3S)-3-isopropylmalate(2-) <=> 2-isopropylmaleate(2-) + H2O  (intracellular)
   Genes: CNBA2130

6. 2-Isopropylmalate hydro-lyase, EC 4.2.1.33
   (2S)-2-isopropylmalate(2-) <=> 2-isopropylmaleate(2-) + H2O  (intracellular)
   Genes: CNBA2130

7. L-leucine:NAD+ oxidoreductase (deaminating), EC 1.4.1.9
   H(+) + NADH(2-) + NH4(+) + 4-methyl-2-oxopentanoate <=> L-leucine zwitterion + H2O + NAD(+)  (intracellular)
   Genes: CNBN0970

8. L-Leucine:2-oxoglutarate aminotransferase, EC 2.6.1.42, 2.6.1.6, 2.6.1.67
   4-methyl-2-oxopentanoate + L-glutamate <=> L-leucine zwitterion + 2-oxoglutarate  (intracellular)
   Genes: CNBN0970

9. L-Valine:2-oxoglutarate aminotransferase, EC 2.6.1.42, 2.6.1.6
   3-methyl-2-oxobutanoate + L-glutamate <=> L-valine zwitterion + 2-oxoglutarate  (intracellular)
   Genes: CNBN0970

10. L-Isoleucine:2-oxoglutarate aminotransferase, EC 2.6.1.42, 2.6.1.67
   2-oxoglutarate + L-isoleucine zwitterion <=> (S)-3-methyl-2-oxovalerate + L-glutamate  (intracellular)
   Genes: CNBN0970

11. (R)-2,3-Dihydroxy-3-methylpentanoate hydro-lyase, EC 4.2.1.9
   H2O + (S)-3-methyl-2-oxovalerate <=> (2R,3R)-2,3-dihydroxy-3-methylpentanoate  (intracellular)
   Genes: CNBF0130 or CNBL1470

12. (R)-2,3-Dihydroxy-3-methylpentanoate:NADP+ oxidoreductase (isomerizing), EC 1.1.1.86
   H(+) + (R)-3-hydroxy-3-methyl-2-oxopentanoate + NADPH <=> (2R,3R)-2,3-dihydroxy-3-methylpentanoate + NADP(+)  (intracellular)
   Genes: CNBF2210

13. (R)-2,3-Dihydroxy-3-methylbutanoate:NADP+ oxidoreductase (isomerizing), EC 1.1.1.86
   H(+) + 3-hydroxy-3-methyl-2-oxobutanoate + NADPH <=> NADP(+) + 2,3-dihydroxy-3-methylbutanoate  (intracellular)
   Genes: CNBF2210

14. 2,3-Dihydroxy-3-methylbutanoate hydro-lyase, EC 4.2.1.9
   2,3-dihydroxy-3-methylbutanoate <=> H2O + 3-methyl-2-oxobutanoate  (intracellular)
   Genes: CNBF0130 or CNBL1470

15. acetyl-CoA:3-methyl-2-oxobutanoate C-acetyltransferase (thioester-hydrolysing, carboxymethyl-forming), EC 2.3.3.13, 4.1.3.12
   H2O + acetyl-CoA(4-) + 3-methyl-2-oxobutanoate <=> H(+) + CoA + (2S)-2-isopropylmalate(2-)  (intracellular)
   Genes: CNBL1460

16. L-Valine:pyruvate aminotransferase, EC 2.6.1.66
   3-methyl-2-oxobutanoate + L-alanine zwitterion <=> L-valine zwitterion + pyruvate  (intracellular)
   Genes: CNBN0970

17. pyruvate:2-oxobutanoate acetaldehydetransferase (decarboxylating), EC 2.2.1.6, 4.1.3.18
   H(+) + 2-oxobutanoate + pyruvate <=> (S)-2-hydroxy-2-ethyl-3-oxobutanoate + CO(2)  (intracellular)
   Genes: CNBA2410 or CNBN1410

18. (S)-2-Aceto-2-hydroxybutanoate:NADP+ oxidoreductase (isomerizing), EC 1.1.1.86, 5.4.99.3
   (S)-2-hydroxy-2-ethyl-3-oxobutanoate <=> (R)-3-hydroxy-3-methyl-2-oxopentanoate  (intracellular)
   Genes: CNBF2210

19. R01652, EC 1.1.1.85
   H(+) + (2S)-2-isopropyl-3-oxosuccinate(2-) <=> CO(2) + 4-methyl-2-oxopentanoate  (intracellular)
   Genes: CNBA4140

20. L-Valine:NAD+ oxidoreductase(deaminating), EC 1.4.1.23, 1.4.1.9
   H(+) + NADH(2-) + NH4(+) + 3-methyl-2-oxobutanoate <=> L-valine zwitterion + H2O + NAD(+)  (intracellular)
   Genes: CNBN0970

21. L-Isoleucine:NAD+ oxidoreductase(deaminating), EC 1.4.1.9
   H2O + L-isoleucine zwitterion + NAD(+) <=> H(+) + NADH(2-) + NH4(+) + (S)-3-methyl-2-oxovalerate  (intracellular)
   Genes: CNBN0970

22. L-threonine ammonia-lyase (2-oxobutanoate-forming), EC 4.3.1.19
   NH4(+) + 2-oxobutanoate <=> L-threonine zwitterion  (intracellular)
   Genes: CNBK2110

Subsystem: Valine, leucine and isoleucine biosynthesis